Pathway: Biosynthesis of enediyne antibiotics - Streptomyces inhibens
KEGG pathway sine01059
Organism: Streptomyces inhibens (Prokaryotes > Bacteria > Actinomycetota > Streptomyces)
The steps and any description are KEGG's general ones. This genome's genes are matched to them by orthology.
Class: Metabolism > Metabolism of terpenoids and polyketides

Reactions:
2-Hydroxy-5-methyl-1-naphthoate => 2,7-Dihydroxy-5-methyl-1-naphthoate. 2-Hydroxy-5-methyl-1-naphthoate + 2 Reduced ferredoxin + 2 H+ + Oxygen <=> 2,7-Dihydroxy-5-methyl-1-naphthoate + 2 Oxidized ferredoxin + H2O (R10796, EC 1.14.15.31). Catalysed by 2-hydroxy-5-methyl-1-naphthoate 7-hydroxylase: KI385_15970.
NDP-2-amino-4-oxo-2,6-dideoxy-D-galactose <=> NDP-2-amino-2,6-dideoxy-D-galactose (R11433). Catalysed by NDP-hexose 4-ketoreductase: KI385_25285, KI385_29600.
